Organism: Sediminicoccus rosea KRV36, genome GCF_023243115.1 (Alphaproteobacteria); 9 of 10 orthologous groups of one pathway present.

- PyrB, Asparta (COG0540; Hte carbamoyltransferase, catalytic subunit): LHU95_RS17315 (WP_248708204.1, 317 aa)
- AllB, Dihydroorotase (COG0044; EC 3.5.2.3): LHU95_RS03960 (WP_248710081.1, 438 aa), LHU95_RS06390 (WP_248710538.1, 457 aa), LHU95_RS12145 (WP_248707222.1, 487 aa), LHU95_RS17325 (WP_248708206.1, 423 aa)
  (S)-dihydroorotate + H2O = N-carbamoyl-L-aspartate + H(+)
- PyrD, Dihydroorotate dehydrogenase (COG0167; EC 1.3.5.2): LHU95_RS20675 (WP_248708846.1, 348 aa)
  (S)-dihydroorotate + a quinone = orotate + a quinol
- PyrE, Orotate phosphoribosyltransferase (COG0461; EC 2.4.2.10): LHU95_RS10910 (WP_248711389.1, 241 aa)
  orotidine 5'-phosphate + diphosphate = orotate + 5-phospho-alpha-D-ribose 1-diphosphate
- PyrF, Orotidine-5'-phosphate decarboxylase (COG0284; EC 4.1.1.23): LHU95_RS08555 (WP_248710944.1, 237 aa)
  orotidine 5'-phosphate + H(+) = UMP + CO2
- Adk, Adenylate kinase (COG0563; EC 2.7.4.3): LHU95_RS17685 (WP_248708274.1, 217 aa)
  AMP + ATP = 2 ADP
- PyrH, Uridylate kinase (COG0528; EC 2.7.4.22): LHU95_RS17180 (WP_248708179.1, 241 aa)
  UMP + ATP = UDP + ADP
- Ndk, Nucleoside diphosphate kinase (COG0105; EC 2.7.4.6): LHU95_RS17515 (WP_248708243.1, 140 aa)
  (1) a ribonucleoside 5'-diphosphate + ATP = a ribonucleoside 5'-triphosphate + ADP. (2) a 2'-deoxyribonucleoside 5'-diphosphate + ATP = a 2'-deoxyribonucleoside 5'-triphosphate + ADP
- PyrG, CTP synthase (UTP-ammonia lyase) (COG0504; EC 6.3.4.2): LHU95_RS11795 (WP_248707154.1, 544 aa)
  UTP + L-glutamine + ATP + H2O = CTP + L-glutamate + ADP + phosphate + 2 H(+)
Not found in this genome: PyrC (COG0418)

Pathway or system: Pyrimidine biosynthesis.
